A KEGG organism pathway
Organism: Capnocytophaga sp. H4358 (Prokaryotes > Bacteria > Bacteroidota > Capnocytophaga)
Derived from the reference map by orthology, which does not show that the pathway is active here.

Reaction sequence 1:
Step 1: Pyruvate + Thiamin diphosphate => 2-(alpha-Hydroxyethyl)thiamine diphosphate. Pyruvate + Thiamin diphosphate <=> 2-(alpha-Hydroxyethyl)thiamine diphosphate + CO2 (R00014, EC 1.2.4.1). Catalysed by pyruvate dehydrogenase E1 component subunit alpha: pdhA (CGC49_10250); pyruvate dehydrogenase E1 component subunit beta: CGC49_08220.
Step 2: 2-(alpha-Hydroxyethyl)thiamine diphosphate + Enzyme N6-(lipoyl)lysine <=> [Dihydrolipoyllysine-residue acetyltransferase] S-acetyldihydrolipoyllysine + Thiamin diphosphate (R03270, EC 1.2.4.1). Catalysed by pyruvate dehydrogenase E1 component subunit alpha: pdhA; pyruvate dehydrogenase E1 component subunit beta: CGC49_08220.
Step 3: [Dihydrolipoyllysine-residue acetyltransferase] S-acetyldihydrolipoyllysine <=> Acetyl-CoA + Enzyme N6-(dihydrolipoyl)lysine. Acetyl-CoA + Enzyme N6-(dihydrolipoyl)lysine <=> CoA + [Dihydrolipoyllysine-residue acetyltransferase] S-acetyldihydrolipoyllysine (R02569, EC 2.3.1.12). Catalysed by pyruvate dehydrogenase E2 component (dihydrolipoyllysine-residue acetyltransferase): CGC49_10245.
Alternative to steps 1-3: Pyruvate => Acetyl-CoA. Pyruvate + CoA + NAD+ <=> Acetyl-CoA + CO2 + NADH + H+ (R00209, EC 1.2.1.104). Catalysed by pyruvate dehydrogenase E1 component subunit alpha: pdhA; pyruvate dehydrogenase E1 component subunit beta: CGC49_08220; dihydrolipoyl dehydrogenase: lpdA (CGC49_02425), lpdA (CGC49_01610); pyruvate dehydrogenase E2 component (dihydrolipoyllysine-residue acetyltransferase): CGC49_10245.
Step 4: Enzyme N6-(dihydrolipoyl)lysine <=> Enzyme N6-(lipoyl)lysine. Enzyme N6-(dihydrolipoyl)lysine + NAD+ <=> Enzyme N6-(lipoyl)lysine + NADH + H+ (R07618, EC 1.8.1.4). Catalysed by dihydrolipoyl dehydrogenase: lpdA.

Reaction sequence 2:
Step 1: Acetyl-CoA <=> Acetyl phosphate. Acetyl-CoA + Orthophosphate <=> CoA + Acetyl phosphate (R00230, EC 2.3.1.8). Catalysed by phosphate acetyltransferase: CGC49_10800.
Step 2: Acetyl phosphate <=> Acetate. ATP + Acetate <=> ADP + Acetyl phosphate (R00315, EC 2.7.2.1). Catalysed by acetate kinase: CGC49_10805.

Reaction sequence 3:
Step 1: Phosphoenolpyruvate + CO2 => Oxaloacetate. Orthophosphate + Oxaloacetate <=> H2O + Phosphoenolpyruvate + CO2 (R00345, EC 4.1.1.31). Catalysed by phosphoenolpyruvate carboxylase: CGC49_04545.
Step 2: Oxaloacetate <=> (S)-Malate. (S)-Malate + NAD+ <=> Oxaloacetate + NADH + H+ (R00342, EC 1.1.1.37). Catalysed by malate dehydrogenase: mdh (CGC49_04525).

Further reactions:
(S)-Malate <=> Pyruvate + CO2. (S)-Malate + NADP+ <=> Pyruvate + CO2 + NADPH + H+ (R00216, EC 1.1.1.40). Catalysed by malate dehydrogenase (oxaloacetate-decarboxylating)(NADP+): CGC49_07300.
Phosphoenolpyruvate => Pyruvate. ATP + Pyruvate <=> ADP + Phosphoenolpyruvate (R00200, EC 2.7.1.40). Catalysed by pyruvate kinase: pyk (CGC49_04060).
Acetyl-CoA + Formate <=> Pyruvate. Acetyl-CoA + Formate <=> CoA + Pyruvate (R00212, EC 2.3.1.54). Catalysed by formate C-acetyltransferase: pflB (CGC49_10905).
Acetate <=> Acetyl adenylate. ATP + Acetate <=> Diphosphate + Acetyl adenylate (R00316, EC 6.2.1.1). Catalysed by acetyl-CoA synthetase: acs (CGC49_08835).
Acetyl adenylate <=> Acetyl-CoA. Acetyl adenylate + CoA <=> AMP + Acetyl-CoA (R00236, EC 6.2.1.1). Catalysed by acetyl-CoA synthetase: acs.
Acetyl-CoA => Malonyl-CoA. ATP + Acetyl-CoA + HCO3- <=> ADP + Orthophosphate + Malonyl-CoA (R00742, EC 6.4.1.2). Catalysed by acetyl-CoA carboxylase, biotin carboxylase subunit: accC (CGC49_02385); acetyl-CoA carboxylase carboxyl transferase subunit alpha: CGC49_09660; acetyl-CoA carboxylase carboxyl transferase subunit beta: CGC49_07645; acetyl-CoA carboxylase biotin carboxyl carrier protein: accB (CGC49_02380).
Oxaloacetate <=> Phosphoenolpyruvate. ATP + Oxaloacetate <=> ADP + Phosphoenolpyruvate + CO2 (R00341, EC 4.1.1.49). Catalysed by phosphoenolpyruvate carboxykinase (ATP): pckA (CGC49_10165).
Phosphoenolpyruvate => Pyruvate. Nucleoside triphosphate + Pyruvate <=> NDP + Phosphoenolpyruvate (R02320, EC 2.7.1.40). Catalysed by pyruvate kinase: pyk.
(S)-Malate <=> Fumarate. (S)-Malate <=> Fumarate + H2O (R01082, EC 4.2.1.2). Catalysed by fumarate hydratase, class II: fumC (CGC49_00820).
(R)-S-Lactoylglutathione => (R)-Lactate. (R)-S-Lactoylglutathione + H2O <=> Glutathione + (R)-Lactate (R01736, EC 3.1.2.6). Catalysed by hydroxyacylglutathione hydrolase: CGC49_04570.
(R)-S-Lactoylglutathione <=> Methylglyoxal. (R)-S-Lactoylglutathione <=> Glutathione + Methylglyoxal (R02530, EC 4.4.1.5). Catalysed by lactoylglutathione lyase: CGC49_03870, CGC49_08580.

The pathway described above: Pyruvate metabolism - Capnocytophaga sp. H4358
KEGG pathway caph00620
Class: Metabolism > Carbohydrate metabolism

Modules complete in this genome:
Phosphate acetyltransferase-acetate kinase pathway, acetyl-CoA => acetate (M00579)
CAM (Crassulacean acid metabolism), dark (M00168)
Pyruvate oxidation, pyruvate => acetyl-CoA (M00307)
